Organism: Trochodendron aralioides
Source: MapMan bin assignment (PLAZA 5.0)

Genes assigned to this bin (9):
TAR625G1341, TAR625G0140, TAR362G1213, TAR375G0347, TAR374G0979, TAR636G1088, TAR362G0370, TAR633G0228, TAR636G0832

MapMan bin: Cell wall organisation > pectin > modification and degradation > pectin acetylesterase
Identifier: 21.3.5.4
Parent bin: Cell wall organisation > pectin > modification and degradation
